Organism: Bipolaris maydis C5. Proteins placed by automatic annotation (unreviewed entries).

Sub-pathway: L-homoserine from L-aspartate
Step 2 of 3: aspartate-semialdehyde dehydrogenase (EC 1.2.1.11). Genes: COCHEDRAFT_1138592 (M2U829)
  L-aspartate 4-semialdehyde + phosphate + NADP(+) = 4-phospho-L-aspartate + NADPH + H(+) [RHEA:24284]
Step 3 of 3: homoserine dehydrogenase (EC 1.1.1.3). Genes: COCHEDRAFT_1022662 (M2UMK7)
  L-homoserine + NADP(+) = L-aspartate 4-semialdehyde + NADPH + H(+) [RHEA:15761]

Not placed at a step:
Other members. Genes: COCHEDRAFT_1199420 (M2USB2)

Pathway: L-methionine biosynthesis via de novo pathway (amino-acid biosynthesis) in Bipolaris maydis C5.
